One subsystem of Minicystis-rosea (paromita98/RECONSTRUCTION-OF-GENOME-SCALE-METABOLIC-MODEL), a genome-scale metabolic model of Minicystis rosea: 3 reactions and 4 genes.

- H2O2 + Methanol => 2 H2O + Formaldehyde in the cytosol. methanol:hydrogen-peroxide oxidoreductase (EC 1.11.1.6, 1.11.1.21), encoded by NZ_CP016211_1_13307766_13305637 or NZ_CP016211_1_14144534_14145814 or NZ_CP016211_1_1621853_1620405.
- 2 H2O + 4 Semidione => O2 + 4 Benzenediol in the cytosol. Benzenediol:oxygen oxidoreductase (EC 1.10.3.2), encoded by NZ_CP016211_1_9145031_9146728.
- O2 + L-Phenylalanine => CO2 + H2O + 2-Phenylacetamide in the cytosol. L-phenylalanine:oxygen oxidoreductase (decarboxylating) (EC 1.11.1.7), no gene assigned.

Subsystem: sesamin biosynthesis